Organism: Actinomadura syzygii. Proteins placed by automatic annotation (unreviewed entries).

Sub-pathway: N-formimidoyl-L-glutamate from L-histidine
Step 1 of 3: histidine ammonia-lyase (EC 4.3.1.3). Genes: hutH (FXF65_20430, A0A5D0U6G0)
  L-histidine = trans-urocanate + NH4(+) [RHEA:21232]
Step 2 of 3: urocanate hydratase (EC 4.2.1.49). Genes: FXF65_16840 (A0A5D0UA52), hutU (FXF65_20435, A0A5D0UAA4), hutU (FXF65_06240, A0A5D0UIZ4)
  4-imidazolone-5-propanoate = trans-urocanate + H2O [RHEA:13101]
Step 3 of 3: imidazolonepropionase (EC 3.5.2.7). Genes: hutI (FXF65_20450, A0A5D0U8L6)
  4-imidazolone-5-propanoate + H2O = N-formimidoyl-L-glutamate [RHEA:23660]

Pathway: L-histidine degradation into L-glutamate (amino-acid degradation) in Actinomadura syzygii.
